A KEGG organism pathway
Organism: Pseudomonas qingdaonensis (Prokaryotes > Bacteria > other Gammaproteobacteria > Pseudomonas)
Derived from the reference map by orthology, which does not show that the pathway is active here.
Only part of this genome's gene assignments is listed here.

Reactions
- 5-Hydroxy-L-tryptophan => Serotonin. 5-Hydroxy-L-tryptophan <=> Serotonin + CO2 (R02701, EC 4.1.1.28). Catalysed by aromatic-L-amino-acid/L-tryptophan decarboxylase: KH389_10290.
- L-Tryptophan => Tryptamine. L-Tryptophan <=> Tryptamine + CO2 (R00685, EC 4.1.1.105, 4.1.1.28). Catalysed by aromatic-L-amino-acid/L-tryptophan decarboxylase: KH389_10290.
- 3-Hydroxyanthranilate => Cinnavalininate. 2 3-Hydroxyanthranilate + 4 Oxygen <=> Cinnavalininate + 2 Superoxide + 2 Hydrogen peroxide + 2 H+ (R02670, EC 1.11.1.21, 1.11.1.6). Catalysed by catalase: katE (KH389_00325), KH389_16795, KH389_24160; catalase-peroxidase: katG (KH389_10605).
- (Indol-3-yl)acetamide => Indole-3-acetate. (Indol-3-yl)acetamide + H2O <=> Indole-3-acetate + Ammonia (R03096, EC 3.5.1.4). Catalysed by amidase: KH389_13920.
- 3-Hydroxykynurenamine => 4,8-Dihydroxyquinoline. 3-Hydroxykynurenamine + Oxygen <=> 4,8-Dihydroxyquinoline + Ammonia + Hydrogen peroxide (R04907, EC 1.4.3.4). Catalysed by monoamine oxidase: KH389_01995.
- 2-Oxoadipate => Glutaryl-CoA. 2-Oxoadipate + CoA + NAD+ <=> Glutaryl-CoA + CO2 + NADH + H+ (R01933, EC 1.2.1.-). Catalysed by dihydrolipoyl dehydrogenase: lpdA (KH389_08205), lpdA (KH389_09335), lpdA (KH389_26975); 2-oxoglutarate dehydrogenase E2 component (dihydrolipoamide succinyltransferase): odhB (KH389_09330).
- Glutaryl-CoA => Crotonoyl-CoA. Glutaryl-CoA + Electron-transferring flavoprotein <=> Crotonoyl-CoA + Reduced electron-transferring flavoprotein + CO2 (R02488, EC 1.3.8.6). Catalysed by glutaryl-CoA dehydrogenase: KH389_00570.
- Crotonoyl-CoA => (S)-3-Hydroxybutanoyl-CoA. (S)-3-Hydroxybutanoyl-CoA <=> Crotonoyl-CoA + H2O (R03026, EC 4.2.1.17). Catalysed by enoyl-CoA hydratase: KH389_09970, KH389_15280; 3-hydroxyacyl-CoA dehydrogenase / enoyl-CoA hydratase / 3-hydroxybutyryl-CoA epimerase / enoyl-CoA isomerase: fadB (KH389_18565).
- (S)-3-Hydroxybutanoyl-CoA => Acetoacetyl-CoA. (S)-3-Hydroxybutanoyl-CoA + NAD+ <=> Acetoacetyl-CoA + NADH + H+ (R01975, EC 1.1.1.35). Catalysed by 3-hydroxyacyl-CoA dehydrogenase / enoyl-CoA hydratase / 3-hydroxybutyryl-CoA epimerase / enoyl-CoA isomerase: fadB.
- Acetoacetyl-CoA => Acetyl-CoA. 2 Acetyl-CoA <=> CoA + Acetoacetyl-CoA (R00238, EC 2.3.1.9). Catalysed by acetyl-CoA C-acetyltransferase: KH389_03080, KH389_09960, KH389_11085, KH389_12550.
- 5-Hydroxykynurenine => 5-Hydroxykynurenamine. 5-Hydroxykynurenamine + CO2 <=> 5-Hydroxykynurenine (R04909, EC 4.1.1.28). Catalysed by aromatic-L-amino-acid/L-tryptophan decarboxylase: KH389_10290.
- 5-Hydroxykynurenamine => 4,6-Dihydroxyquinoline. 5-Hydroxykynurenamine + H2O + Oxygen <=> 4,6-Dihydroxyquinoline + Ammonia + Hydrogen peroxide + H2O (R04908, EC 1.4.3.4). Catalysed by monoamine oxidase: KH389_01995.
- Serotonin => 5-Hydroxyindoleacetaldehyde. Serotonin + H2O + Oxygen <=> 5-Hydroxyindoleacetaldehyde + Ammonia + Hydrogen peroxide (R02908, EC 1.4.3.4). Catalysed by monoamine oxidase: KH389_01995.
- Tryptamine => Indole-3-acetaldehyde. Tryptamine + H2O + Oxygen <=> Indole-3-acetaldehyde + Ammonia + Hydrogen peroxide (R02173, EC 1.4.3.4). Catalysed by monoamine oxidase: KH389_01995.

Name of this pathway: Tryptophan metabolism - Pseudomonas qingdaonensis
KEGG pathway pqi00380
Class: Metabolism > Amino acid metabolism
